Organism: Labedella populi. Proteins placed by automatic annotation (unreviewed entries).

Sub-pathway: (S)-tetrahydrodipicolinate from L-aspartate
Step 1 of 4: aspartate kinase (EC 2.7.2.4). Genes: ELQ92_04255 (A0A3S4E7Z3)
  L-aspartate + ATP = 4-phospho-L-aspartate + ADP [RHEA:23776]
Step 2 of 4: aspartate-semialdehyde dehydrogenase (EC 1.2.1.11). Genes: asd (ELQ92_04260, A0A444QFR2)
  L-aspartate 4-semialdehyde + phosphate + NADP(+) = 4-phospho-L-aspartate + NADPH + H(+) [RHEA:24284]
Step 3 of 4: 4-hydroxy-tetrahydrodipicolinate synthase (EC 4.3.3.7). Genes: dapA (ELQ92_15375, A0A3S3ZAP6)
  L-aspartate 4-semialdehyde + pyruvate = (2S,4S)-4-hydroxy-2,3,4,5-tetrahydrodipicolinate + H2O + H(+) [RHEA:34171]

Sub-pathway: LL-2,6-diaminopimelate from (S)-tetrahydrodipicolinate (succinylase route)
Step 1 of 3: 2,3,4,5-tetrahydropyridine-2,6-dicarboxylate N-succinyltransferase (EC 2.3.1.117). Genes: dapD (ELQ92_08215, A0A3S4C8W4)
  (S)-2,3,4,5-tetrahydrodipicolinate + succinyl-CoA + H2O = (S)-2-succinylamino-6-oxoheptanedioate + CoA [RHEA:17325]

Sub-pathway: DL-2,6-diaminopimelate from LL-2,6-diaminopimelate
Step 1 of 1: diaminopimelate epimerase (EC 5.1.1.7). Genes: dapF (ELQ92_15450, A0A3S4BRL0)
  (2S,6S)-2,6-diaminopimelate = meso-2,6-diaminopimelate [RHEA:15393]

Pathway: L-lysine biosynthesis via DAP pathway (amino-acid biosynthesis) in Labedella populi.
